Glutathione metabolism in Kordia periserrulae

Class: Sulfur metabolism. Proteins placed by automatic annotation (unreviewed entries).

Member: gamma-glutamyltransferase (EC 2.3.2.2); glutathione gamma-glutamate hydrolase (EC 3.4.19.13). Genes: C8N46_104297 (A0A2T6C007)
  an N-terminal (5-L-glutamyl)-[peptide] + an alpha-amino acid = 5-L-glutamyl amino acid + an N-terminal L-alpha-aminoacyl-[peptide] [RHEA:23904]
  glutathione + H2O = L-cysteinylglycine + L-glutamate [RHEA:28807]
  an S-substituted glutathione + H2O = an S-substituted L-cysteinylglycine + L-glutamate [RHEA:59468]
